Siroheme biosynthesis in Parasedimentitalea huanghaiensis

Class: Porphyrin-containing compound metabolism. Proteins placed by automatic annotation (unreviewed entries).

Other members. Genes: cobA (GO984_08930, A0A6L6WDK6), cobA (GO984_07400, A0A6L6WHW7), cobA (GO984_19070, A0A6L6WMV5)
